Ptprn
Organism: Mus musculus (translated from human by orthology)
Identifier: A0A087WQ67

Regulation collected from pathway and interaction resources:
1. Esr1 (Estrogen receptor) regulates transcription of Ptprn [HTRIdb; PMID 18414489]
2. Binding partners, no direction known: Madd [HPRD, Lit-BM-17, SPIKE; PMID 16273344]; Nos1 [HPRD, SPIKE; PMID 11043403, 16713569]; Plp1 [HINT, HuRI, IntAct; PMID 25910212, 26871637, 32296183]; Ppia [HPRD, Lit-BM-17, SPIKE; PMID 16273344, 17145710]; Ptprs [HPRD, Lit-BM-17, SPIKE; PMID 16273344, 17145710]; Sntb2 [HINT, HPRD, Lit-BM-17, SPIKE; PMID 11043403, 11483505, 16713569]; Snx19 [HPRD, Lit-BM-17, SPIKE; PMID 16273344, 17145710]; Sptbn2 [CA1, Cui2007, Wang; PMID 11086001]; Sptbn4 [HPRD, Lit-BM-17, SPIKE; PMID 11086001, 16713569]; Ubqln4 [HPRD, SPIKE; PMID 16713569]